Galactarate degradation in Pantoea conspicua

Class: Carbohydrate acid metabolism. Proteins placed by automatic annotation (unreviewed entries).

Sub-pathway: D-glycerate from galactarate
Step 1 of 3: galactarate dehydratase (EC 4.2.1.42). Genes: garD (HA41_10820, A0A1X1BW20)
  galactarate = 5-dehydro-4-deoxy-D-glucarate + H2O [RHEA:16005]
Step 2 of 3: 2-dehydro-3-deoxyglucarate aldolase (EC 4.1.2.20). Genes: garL (HA41_10840, A0A1X1BVS2)
  2-dehydro-3-deoxy-D-glucarate = 2-hydroxy-3-oxopropanoate + pyruvate [RHEA:10268]
  5-dehydro-4-deoxy-D-glucarate = 2-hydroxy-3-oxopropanoate + pyruvate [RHEA:27726]
  D-glyceraldehyde + pyruvate = 2-dehydro-3-deoxy-L-galactonate [RHEA:80055]
Step 3 of 3: 2-hydroxy-3-oxopropionate reductase (EC 1.1.1.60). Genes: garR (HA41_10845, A0A1X1BVW7)
  (R)-glycerate + NAD(+) = 2-hydroxy-3-oxopropanoate + NADH + H(+) [RHEA:18845]
  (R)-glycerate + NADP(+) = 2-hydroxy-3-oxopropanoate + NADPH + H(+) [RHEA:18841]
